ATP-dependent chromatin remodeling - Pangasianodon hypophthalmus (striped catfish)
KEGG pathway phyp03082
Organism: Pangasianodon hypophthalmus (striped catfish) (Eukaryotes > Animals > Fishes > Siluriformes)
Derived from the reference map by orthology, which does not show that the pathway is active here.
Class: Genetic Information Processing > Chromosome

## Genes
- pole3 (113531087): DNA polymerase epsilon subunit 3 [K02326; EC 2.7.7.7]
- ruvbl1 (113531457): ruvB-like 1 [K04499; EC 5.6.2.4]
- uchl5 (113547079): ubiquitin carboxyl-terminal hydrolase isozyme L5 [K05610; EC 3.4.19.12]
- actb1 (113535507): actin, cytoplasmic 1 isoform X1 [K05692]
- actb2 (113535975): actin, cytoplasmic 1 [K05692]
- hdac1 (113543718): histone deacetylase 1 [K06067; EC 3.5.1.98]
- trrap (113527737): transformation/transcription domain-associated protein isoform X1 [K08874]
- yy1a (113538960): transcriptional repressor protein YY1-like [K09201]
- yy1b (113545218): transcriptional repressor protein YY1-like isoform X1 [K09201]
- rbbp7 (113527665): histone-binding protein RBBP4 [K10752]
- rbbp4 (113536121): histone-binding protein RBBP4 [K10752]
- 113539790: histone H2A.Z [K11251]
- kat5b (113531142): histone acetyltransferase KAT5 isoform X1 [K11304; EC 2.3.1.48]
- ing3 (113532327): inhibitor of growth protein 3 [K11319]
- ep400 (113546037): E1A-binding protein p400 [K11320; EC 5.6.2.-]
- brd8b (113529643): bromodomain-containing protein 8 [K11321]
- epc1a (113527394): enhancer of polycomb-like protein [K11322]
- epc1b (113533229): enhancer of polycomb-like protein [K11322]
- epc2 (113535222): enhancer of polycomb-like protein [K11322]
- dmap1 (113534880): DNA methyltransferase 1-associated protein 1 [K11324]
- ruvbl2 (113531452): ruvB-like 2 [K11338; EC 5.6.2.3]
- morf4l1 (113534263): mortality factor 4-like protein 1 [K11339]
- actl6a (113534383): actin-like protein 6A [K11340]
- yeats4 (113535352): YEATS domain-containing protein 4 [K11341]
- mrgbp (113530585): MRG-binding protein [K11343]
- meaf6 (113547115): chromatin modification-related protein EAF6 [K11344]
- mbd2 (113531060): methyl-CpG-binding domain protein 2 [K11590]
- chd3 (113540581): chromodomain-helicase-DNA-binding protein 3 [K11642; EC 5.6.2.-]
- chd4b (113525150): chromodomain-helicase-DNA-binding protein 4 [K11643; EC 5.6.2.-]
- chd4a (113535019): chromodomain-helicase-DNA-binding protein 4 [K11643; EC 5.6.2.-]
- smarca4a (113528365): transcription activator BRG1 isoform X1 [K11647; EC 5.6.2.-]
- smarca2 (113536905): probable global transcription activator SNF2L2 isoform X1 [K11647; EC 5.6.2.-]
- 113538376: transcription activator BRG1-like isoform X1 [K11647; EC 5.6.2.-]
- smarcb1 (113535617): SWI/SNF-related matrix-associated actin-dependent regulator of chromatin subfamily B member 1 isoform X1 [K11648]
- smarcc1b (113524464): SWI/SNF complex subunit SMARCC1-like [K11649]
- smarcc1a (113524808): SWI/SNF complex subunit SMARCC1 [K11649]
- smarcc2 (113545833): SWI/SNF complex subunit SMARCC2-like [K11649]
- smarcd1 (113537974): SWI/SNF-related matrix-associated actin-dependent regulator of chromatin subfamily D member 1 isoform X1 [K11650]
- smarcd3a (113539782): SWI/SNF-related matrix-associated actin-dependent regulator of chromatin subfamily D member 3-like isoform X1 [K11650]
- smarcd3b (113540226): SWI/SNF-related matrix-associated actin-dependent regulator of chromatin subfamily D member 3 isoform X1 [K11650]
- smarcd2 (113547492): SWI/SNF-related matrix-associated actin-dependent regulator of chromatin subfamily D member 2-like [K11650]
- smarce1 (113528564): SWI/SNF-related matrix-associated actin-dependent regulator of chromatin subfamily E member 1 isoform X1 [K11651]
- actl6b (113525448): actin-like protein 6B isoform X1 [K11652]
- arid1aa (113526562): AT-rich interactive domain-containing protein 1A isoform X1 [K11653]
- arid1b (113532377): AT-rich interactive domain-containing protein 1B isoform X1 [K11653]
- arid1ab (113535312): AT-rich interactive domain-containing protein 1A-like [K11653]
- 113545107: AT-rich interactive domain-containing protein 1B-like [K11653]
- smarca5 (113545486): SWI/SNF-related matrix-associated actin-dependent regulator of chromatin subfamily A member 5 isoform X1 [K11654; EC 5.6.2.-]
- baz1a (113538732): bromodomain adjacent to zinc finger domain protein 1A [K11655]
- chrac1 (113535901): chromatin accessibility complex protein 1 [K11656]
- rsf1a (113526724): remodeling and spacing factor 1 [K11657]
- rsf1b.1 (113544820): remodeling and spacing factor 1 [K11657]
- baz1b (113534382): bromodomain adjacent to zinc finger domain protein 1B [K11658]
- mta3 (113527332): metastasis-associated protein MTA3-like isoform X1 [K11660]
- mta1 (113538945): metastasis-associated protein MTA1 [K11660]
- mta2 (113540390): metastasis-associated protein MTA2 isoform X1 [K11660]
- srcap (113527232): helicase SRCAP/SWR1 [K11661; EC 5.6.2.-]
- actr6 (113528814): actin-related protein 6 [K11662]
- znhit1 (113531233): zinc finger HIT domain-containing protein 1 [K11663]
- vps72a (113524445): vacuolar protein sorting-associated protein 72 [K11664]
- ino80 (113547676): chromatin-remodeling ATPase INO80 [K11665; EC 5.6.2.-]
- ino80b (113540452): INO80 complex subunit B [K11666]
- ino80c (113532614): INO80 complex subunit C [K11667]
- ino80da (113525938): INO80 complex subunit D [K11668]
- ino80db (113538286): INO80 complex subunit D [K11668]
- ino80e (113542648): INO80 complex subunit E [K11669]
- tfpt (113533967): TCF3 fusion partner [K11670]
- nfrkb (113541720): nuclear factor related to kappa-B-binding protein [K11671]
- actr5 (113533442): actin-related protein 5 [K11672]
- actr8 (113533246): actin-related protein 8 [K11673]
- mcrs1 (113538127): microspherule protein 1 [K11674]
- brd7 (113540901): bromodomain-containing protein 7 [K11723]
- bptf (113528127): nucleosome-remodeling factor subunit BPTF [K11728]
- pbrm1l (113535540): protein polybromo-1-like [K11757]
- pbrm1 (113539591): protein polybromo-1 isoform X1 [K11757]
- arid2 (113529878): AT-rich interactive domain-containing protein 2 isoform X1 [K11765]
- dpf2l (113528842): zinc finger protein ubi-d4-like [K13196]
- dpf2 (113531199): zinc finger protein ubi-d4 isoform X1 [K13196]
- baz2a (113530612): bromodomain adjacent to zinc finger domain protein 2A [K15224]
- ss18 (113526613): protein SSXT [K15623]
- ss18l1 (113545547): protein SSXT [K15623]
- brd9 (113533087): bromodomain-containing protein 9 [K22184]
- phf10 (113540876): BRG1-associated factor 45A [K22197]
- gatad2ab (113530709): transcriptional repressor p66-alpha-like isoform X1 [K23194]
- 113533360: transcriptional repressor p66-alpha-like isoform X1 [K23194]
- gatad2b (113535980): transcriptional repressor p66-beta [K23194]
- 113542331: transcriptional repressor p66-beta-like [K23194]
- phf6 (113529117): PHD finger protein 6 [K23310]
- phf11 (113535000): actin cytoskeleton-regulatory complex protein PAN1-like isoform X1 [K23310]
- zgc:92664 (113539936): chromatin complexes subunit BAP18 [K23406]
- bacc1 (113543613): chromatin complexes subunit BAP18 [K23406]
- bcl7bb (113534310): B-cell CLL/lymphoma 7 protein [K25605]
- bcl7a (113542624): B-cell CLL/lymphoma 7 protein [K25605]
- bicra (113526600): BRD4-interacting chromatin-remodeling complex-associated protein [K25612]
- 113546518: cat eye syndrome critical region protein 2 [K25830]
- baz2ba (113538207): bromodomain adjacent to zinc finger domain protein 2B-like isoform X1 [K26167]
- cdk2ap1 (113544858): cyclin-dependent kinase 2-associated protein 1 [K26454]
